Organism: Armillaria ostoyae. Proteins placed by automatic annotation (unreviewed entries).

Sub-pathway: L-tryptophan from chorismate
Step 4 of 5: indole-3-glycerol-phosphate synthase (EC 4.1.1.48); phosphoribosylanthranilate isomerase (EC 5.3.1.24); anthranilate synthase (EC 4.1.3.27). Genes: ARMOST_01177 (A0A284QN85)
  1-(2-carboxyphenylamino)-1-deoxy-D-ribulose 5-phosphate + H(+) = (1S,2R)-1-C-(indol-3-yl)glycerol 3-phosphate + CO2 + H2O [RHEA:23476]
  N-(5-phospho-beta-D-ribosyl)anthranilate = 1-(2-carboxyphenylamino)-1-deoxy-D-ribulose 5-phosphate [RHEA:21540]
  chorismate + L-glutamine = anthranilate + pyruvate + L-glutamate + H(+) [RHEA:21732]
Step 4 of 5: indole-3-glycerol-phosphate synthase (EC 4.1.1.48); anthranilate synthase (EC 4.1.3.27). Genes: ARMOST_01281 (A0A284QNJ1)
  1-(2-carboxyphenylamino)-1-deoxy-D-ribulose 5-phosphate + H(+) = (1S,2R)-1-C-(indol-3-yl)glycerol 3-phosphate + CO2 + H2O [RHEA:23476]
  chorismate + L-glutamine = anthranilate + pyruvate + L-glutamate + H(+) [RHEA:21732]
Step 5 of 5: tryptophan synthase (EC 4.2.1.20). Genes: ARMOST_03958 (A0A284QVZ5)
  (1S,2R)-1-C-(indol-3-yl)glycerol 3-phosphate + L-serine = D-glyceraldehyde 3-phosphate + L-tryptophan + H2O [RHEA:10532]

Not placed at a step:
Other members. Genes: ARMOST_03554 (A0A284QUV5)

Pathway: L-tryptophan biosynthesis (amino-acid biosynthesis) in Armillaria ostoyae.
